ecModel_batch_curated (Yeast-Species-GEMs, ec_Schizosaccharomyces_pombe_GEM): Fatty acid metabolism (part 2 of 2)
Organism: Schizosaccharomyces pombe
147 reactions and 16 genes.

66. fatty-acid--CoA ligase (hexadecanoate), ER membrane (No1) (r_2196No1)
   0.00023148 prot_O60135 [cytoplasm] + pmet_r_2196 [endoplasmic reticulum membrane] -> palmitoyl-CoA [endoplasmic reticulum membrane] + AMP [endoplasmic reticulum membrane] + diphosphate [endoplasmic reticulum membrane]
   Genes: LCF1_SCHPO

67. fatty-acid--CoA ligase (hexadecanoate), ER membrane (No2) (r_2196No2)
   0.00023148 prot_Q9P7D7 [cytoplasm] + pmet_r_2196 [endoplasmic reticulum membrane] -> palmitoyl-CoA [endoplasmic reticulum membrane] + AMP [endoplasmic reticulum membrane] + diphosphate [endoplasmic reticulum membrane]
   Genes: LCF2_SCHPO

68. fatty-acid--CoA ligase (hexadecanoate), ER membrane (reversible) (No2) (r_2196_REVNo2)
   0.00023148 prot_Q9P7D7 [cytoplasm] + pmet_r_2196_REV [endoplasmic reticulum membrane] -> CoA [endoplasmic reticulum membrane] + ATP [endoplasmic reticulum membrane] + palmitate [endoplasmic reticulum membrane]
   Genes: LCF2_SCHPO

69. B-hydroxyacyl-CoA dehydratase (trans-hexadec-2-enoyl-CoA) (reversible) (No1) (r_2169_REVNo1)
   H2O [endoplasmic reticulum membrane] + trans-hexadec-2-enoyl-CoA [endoplasmic reticulum membrane] + 0.00019425 prot_O14346 [cytoplasm] -> (S)-3-hydroxypalmitoyl-CoA [endoplasmic reticulum membrane]
   Genes: HACD_SCHPO

70. B-ketoacyl-CoA reductase ((S)-3-hydroxyhexacosanoyl-CoA) (No1) (r_2167No1)
   H+ [endoplasmic reticulum membrane] + 3-oxohexacosanoyl-CoA [endoplasmic reticulum membrane] + NADPH [endoplasmic reticulum membrane] + 7.716e-08 prot_Q10245 [cytoplasm] -> NADP(+) [endoplasmic reticulum membrane] + (S)-3-hydroxyhexacosanoyl-CoA [endoplasmic reticulum membrane]
   Genes: MKAR_SCHPO

71. B-hydroxyacyl-CoA dehydratase (trans-hexacos-2-enoyl-CoA) (No1) (r_2174No1)
   (S)-3-hydroxyhexacosanoyl-CoA [endoplasmic reticulum membrane] + 0.00019425 prot_O14346 [cytoplasm] -> H2O [endoplasmic reticulum membrane] + trans-hexacos-2-enoyl-CoA [endoplasmic reticulum membrane]
   Genes: HACD_SCHPO

72. trans-2-enoyl-CoA reductase (n-C26:0CoA) (No1) (r_2181No1)
   H+ [endoplasmic reticulum membrane] + NADPH [endoplasmic reticulum membrane] + trans-hexacos-2-enoyl-CoA [endoplasmic reticulum membrane] + 0.0064599 prot_O94511 [cytoplasm] -> NADP(+) [endoplasmic reticulum membrane] + hexacosanoyl-CoA [endoplasmic reticulum membrane]
   Genes: YN67_SCHPO

73. B-hydroxyacyl-CoA dehydratase (trans-hexacos-2-enoyl-CoA) (reversible) (No1) (r_2174_REVNo1)
   H2O [endoplasmic reticulum membrane] + trans-hexacos-2-enoyl-CoA [endoplasmic reticulum membrane] + 0.00019425 prot_O14346 [cytoplasm] -> (S)-3-hydroxyhexacosanoyl-CoA [endoplasmic reticulum membrane]
   Genes: HACD_SCHPO

74. acetyl-CoA C-acetyltransferase (No1) (r_0103No1)
   2 acetyl-CoA + 3.0864e-07 prot_Q9UQW6 -> acetoacetyl-CoA + CoA  (cytoplasm)
   Genes: THIL_SCHPO

75. acetyl-CoA C-acetyltransferase (reversible) (No1) (r_0103_REVNo1)
   acetoacetyl-CoA + CoA + 2.7778e-07 prot_Q9UQW6 -> 2 acetyl-CoA  (cytoplasm)
   Genes: THIL_SCHPO

76. acetyl-CoA carboxylase, reaction (No1) (r_0109No1)
   acetyl-CoA + ATP + bicarbonate + 4.5687e-05 prot_P78820 + 4.5687e-05 prot_O14353 -> ADP + H+ + malonyl-CoA + phosphate  (cytoplasm)
   Genes: BPL1_SCHPO and ACAC_SCHPO

77. fatty-acyl-CoA synthase (n-C16:0CoA) (No1) (r_2140No1)
   acetyl-CoA + 21 H+ + 7 malonyl-CoA + 14 NADPH + 2.3148e-06 prot_Q10289 + 2.3148e-06 prot_Q9UUG0 -> 7 CO2 + 7 CoA + 7 H2O + 14 NADP(+) + palmitoyl-CoA  (cytoplasm)
   Genes: FAS1_SCHPO and FAS2_SCHPO

78. fatty-acyl-CoA synthase (n-C18:0CoA) (No1) (r_2141No1)
   acetyl-CoA + 24 H+ + 8 malonyl-CoA + 16 NADPH + 2.3148e-06 prot_Q10289 + 2.3148e-06 prot_Q9UUG0 -> 8 CO2 + 8 CoA + 8 H2O + 16 NADP(+) + stearoyl-CoA  (cytoplasm)
   Genes: FAS1_SCHPO and FAS2_SCHPO

79. acetyl-CoA C-acetyltransferase (No1) (r_0104No1)
   2 acetyl-CoA [mitochondrion] + 3.0864e-07 prot_Q9UQW6 [cytoplasm] -> acetoacetyl-CoA [mitochondrion] + CoA [mitochondrion]
   Genes: THIL_SCHPO

80. acetyl-CoA C-acetyltransferase (reversible) (No1) (r_0104_REVNo1)
   acetoacetyl-CoA [mitochondrion] + CoA [mitochondrion] + 2.7778e-07 prot_Q9UQW6 [cytoplasm] -> 2 acetyl-CoA [mitochondrion]
   Genes: THIL_SCHPO

81. acetyl-Coa carboxylase (No1) (r_0108No1)
   acetyl-CoA [mitochondrion] + ATP [mitochondrion] + bicarbonate [mitochondrion] + 2.354e-05 prot_P78820 [cytoplasm] -> ADP [mitochondrion] + H+ [mitochondrion] + malonyl-CoA [mitochondrion] + phosphate [mitochondrion]
   Genes: ACAC_SCHPO

82. fatty-acid--CoA ligase (dodecanoate), ER membrane (arm) (arm_r_2194)
   CoA + ATP + laurate -> pmet_r_2194  (endoplasmic reticulum membrane)
   Genes: LCF1_SCHPO or LCF2_SCHPO

83. fatty-acid--CoA ligase (dodecanoate), ER membrane (No1) (r_2194No1)
   pmet_r_2194 [endoplasmic reticulum membrane] + 0.00023148 prot_O60135 [cytoplasm] -> lauroyl-CoA [endoplasmic reticulum membrane] + AMP [endoplasmic reticulum membrane] + diphosphate [endoplasmic reticulum membrane]
   Genes: LCF1_SCHPO

84. fatty-acid--CoA ligase (dodecanoate), ER membrane (reversible) (arm) (arm_r_2194_REV)
   lauroyl-CoA + AMP + diphosphate -> pmet_r_2194_REV  (endoplasmic reticulum membrane)
   Genes: LCF1_SCHPO or LCF2_SCHPO

85. fatty-acid--CoA ligase (dodecanoate), ER membrane (reversible) (No1) (r_2194_REVNo1)
   0.00023148 prot_O60135 [cytoplasm] + pmet_r_2194_REV [endoplasmic reticulum membrane] -> CoA [endoplasmic reticulum membrane] + ATP [endoplasmic reticulum membrane] + laurate [endoplasmic reticulum membrane]
   Genes: LCF1_SCHPO

86. fatty-acid--CoA ligase (dodecanoate), ER membrane (reversible) (No2) (r_2194_REVNo2)
   0.00023148 prot_Q9P7D7 [cytoplasm] + pmet_r_2194_REV [endoplasmic reticulum membrane] -> CoA [endoplasmic reticulum membrane] + ATP [endoplasmic reticulum membrane] + laurate [endoplasmic reticulum membrane]
   Genes: LCF2_SCHPO

87. fatty-acid--CoA ligase (dodecanoate), ER membrane (No2) (r_2194No2)
   pmet_r_2194 [endoplasmic reticulum membrane] + 0.00023148 prot_Q9P7D7 [cytoplasm] -> lauroyl-CoA [endoplasmic reticulum membrane] + AMP [endoplasmic reticulum membrane] + diphosphate [endoplasmic reticulum membrane]
   Genes: LCF2_SCHPO

88. fatty-acid--CoA ligase (dodecanoate), lipid particle (arm) (arm_r_2200)
   CoA + ATP + laurate -> pmet_r_2200  (lipid particle)
   Genes: LCF1_SCHPO or LCF2_SCHPO

89. fatty-acid--CoA ligase (dodecanoate), lipid particle (No1) (r_2200No1)
   0.00023148 prot_O60135 [cytoplasm] + pmet_r_2200 [lipid particle] -> diphosphate [lipid particle] + AMP [lipid particle] + lauroyl-CoA [lipid particle]
   Genes: LCF1_SCHPO

90. fatty-acid--CoA ligase (dodecanoate), lipid particle (reversible) (arm) (arm_r_2200_REV)
   diphosphate + AMP + lauroyl-CoA -> pmet_r_2200_REV  (lipid particle)
   Genes: LCF1_SCHPO or LCF2_SCHPO

91. fatty-acid--CoA ligase (dodecanoate), lipid particle (reversible) (No1) (r_2200_REVNo1)
   0.00023148 prot_O60135 [cytoplasm] + pmet_r_2200_REV [lipid particle] -> CoA [lipid particle] + ATP [lipid particle] + laurate [lipid particle]
   Genes: LCF1_SCHPO

92. fatty-acid--CoA ligase (dodecanoate), lipid particle (reversible) (No2) (r_2200_REVNo2)
   0.00023148 prot_Q9P7D7 [cytoplasm] + pmet_r_2200_REV [lipid particle] -> CoA [lipid particle] + ATP [lipid particle] + laurate [lipid particle]
   Genes: LCF2_SCHPO

93. fatty-acid--CoA ligase (dodecanoate), lipid particle (No2) (r_2200No2)
   0.00023148 prot_Q9P7D7 [cytoplasm] + pmet_r_2200 [lipid particle] -> diphosphate [lipid particle] + AMP [lipid particle] + lauroyl-CoA [lipid particle]
   Genes: LCF2_SCHPO

94. fatty-acid--CoA ligase (tetradecanoate), lipid particle (arm) (arm_r_2201)
   CoA + ATP + myristate -> pmet_r_2201  (lipid particle)
   Genes: LCF1_SCHPO or LCF2_SCHPO

95. fatty-acid--CoA ligase (tetradecanoate), lipid particle (No1) (r_2201No1)
   0.00023148 prot_O60135 [cytoplasm] + pmet_r_2201 [lipid particle] -> diphosphate [lipid particle] + AMP [lipid particle] + myristoyl-CoA [lipid particle]
   Genes: LCF1_SCHPO

96. fatty-acid--CoA ligase (tetradecanoate), lipid particle (reversible) (arm) (arm_r_2201_REV)
   diphosphate + AMP + myristoyl-CoA -> pmet_r_2201_REV  (lipid particle)
   Genes: LCF1_SCHPO or LCF2_SCHPO

97. fatty-acid--CoA ligase (tetradecanoate), lipid particle (reversible) (No1) (r_2201_REVNo1)
   0.00023148 prot_O60135 [cytoplasm] + pmet_r_2201_REV [lipid particle] -> CoA [lipid particle] + ATP [lipid particle] + myristate [lipid particle]
   Genes: LCF1_SCHPO

98. fatty-acid--CoA ligase (tetradecanoate), lipid particle (reversible) (No2) (r_2201_REVNo2)
   0.00023148 prot_Q9P7D7 [cytoplasm] + pmet_r_2201_REV [lipid particle] -> CoA [lipid particle] + ATP [lipid particle] + myristate [lipid particle]
   Genes: LCF2_SCHPO

99. fatty-acid--CoA ligase (tetradecanoate), lipid particle (No2) (r_2201No2)
   0.00023148 prot_Q9P7D7 [cytoplasm] + pmet_r_2201 [lipid particle] -> diphosphate [lipid particle] + AMP [lipid particle] + myristoyl-CoA [lipid particle]
   Genes: LCF2_SCHPO

100. fatty-acid--CoA ligase (hexadecanoate), lipid particle (arm) (arm_r_2202)
   CoA + ATP + palmitate -> pmet_r_2202  (lipid particle)
   Genes: LCF1_SCHPO or LCF2_SCHPO

101. fatty-acid--CoA ligase (hexadecanoate), lipid particle (No1) (r_2202No1)
   0.00023148 prot_O60135 [cytoplasm] + pmet_r_2202 [lipid particle] -> diphosphate [lipid particle] + AMP [lipid particle] + palmitoyl-CoA [lipid particle]
   Genes: LCF1_SCHPO

102. fatty-acid--CoA ligase (hexadecanoate), lipid particle (reversible) (arm) (arm_r_2202_REV)
   diphosphate + AMP + palmitoyl-CoA -> pmet_r_2202_REV  (lipid particle)
   Genes: LCF1_SCHPO or LCF2_SCHPO

103. fatty-acid--CoA ligase (hexadecanoate), lipid particle (reversible) (No1) (r_2202_REVNo1)
   0.00023148 prot_O60135 [cytoplasm] + pmet_r_2202_REV [lipid particle] -> CoA [lipid particle] + ATP [lipid particle] + palmitate [lipid particle]
   Genes: LCF1_SCHPO

104. fatty-acid--CoA ligase (hexadecanoate), lipid particle (reversible) (No2) (r_2202_REVNo2)
   0.00023148 prot_Q9P7D7 [cytoplasm] + pmet_r_2202_REV [lipid particle] -> CoA [lipid particle] + ATP [lipid particle] + palmitate [lipid particle]
   Genes: LCF2_SCHPO

105. fatty-acid--CoA ligase (hexadecanoate), lipid particle (No2) (r_2202No2)
   0.00023148 prot_Q9P7D7 [cytoplasm] + pmet_r_2202 [lipid particle] -> diphosphate [lipid particle] + AMP [lipid particle] + palmitoyl-CoA [lipid particle]
   Genes: LCF2_SCHPO

106. fatty-acid--CoA ligase (hexadecenoate), lipid particle (arm) (arm_r_2203)
   CoA + ATP + palmitoleate -> pmet_r_2203  (lipid particle)
   Genes: LCF1_SCHPO or LCF2_SCHPO

107. fatty-acid--CoA ligase (hexadecenoate), lipid particle (No1) (r_2203No1)
   0.00023148 prot_O60135 [cytoplasm] + pmet_r_2203 [lipid particle] -> diphosphate [lipid particle] + AMP [lipid particle] + palmitoleoyl-CoA(4-) [lipid particle]
   Genes: LCF1_SCHPO

108. fatty-acid--CoA ligase (hexadecenoate), lipid particle (reversible) (arm) (arm_r_2203_REV)
   diphosphate + AMP + palmitoleoyl-CoA(4-) -> pmet_r_2203_REV  (lipid particle)
   Genes: LCF1_SCHPO or LCF2_SCHPO

109. fatty-acid--CoA ligase (hexadecenoate), lipid particle (reversible) (No1) (r_2203_REVNo1)
   0.00023148 prot_O60135 [cytoplasm] + pmet_r_2203_REV [lipid particle] -> CoA [lipid particle] + ATP [lipid particle] + palmitoleate [lipid particle]
   Genes: LCF1_SCHPO

110. fatty-acid--CoA ligase (hexadecenoate), lipid particle (reversible) (No2) (r_2203_REVNo2)
   0.00023148 prot_Q9P7D7 [cytoplasm] + pmet_r_2203_REV [lipid particle] -> CoA [lipid particle] + ATP [lipid particle] + palmitoleate [lipid particle]
   Genes: LCF2_SCHPO

111. fatty-acid--CoA ligase (hexadecenoate), lipid particle (No2) (r_2203No2)
   0.00023148 prot_Q9P7D7 [cytoplasm] + pmet_r_2203 [lipid particle] -> diphosphate [lipid particle] + AMP [lipid particle] + palmitoleoyl-CoA(4-) [lipid particle]
   Genes: LCF2_SCHPO

112. fatty-acid--CoA ligase (octadecanoate), lipid particle (arm) (arm_r_2204)
   CoA + ATP + stearate -> pmet_r_2204  (lipid particle)
   Genes: LCF1_SCHPO or LCF2_SCHPO

113. fatty-acid--CoA ligase (octadecanoate), lipid particle (No1) (r_2204No1)
   0.00023148 prot_O60135 [cytoplasm] + pmet_r_2204 [lipid particle] -> diphosphate [lipid particle] + AMP [lipid particle] + stearoyl-CoA [lipid particle]
   Genes: LCF1_SCHPO

114. fatty-acid--CoA ligase (octadecanoate), lipid particle (reversible) (arm) (arm_r_2204_REV)
   diphosphate + AMP + stearoyl-CoA -> pmet_r_2204_REV  (lipid particle)
   Genes: LCF1_SCHPO or LCF2_SCHPO

115. fatty-acid--CoA ligase (octadecanoate), lipid particle (reversible) (No1) (r_2204_REVNo1)
   0.00023148 prot_O60135 [cytoplasm] + pmet_r_2204_REV [lipid particle] -> CoA [lipid particle] + ATP [lipid particle] + stearate [lipid particle]
   Genes: LCF1_SCHPO

116. fatty-acid--CoA ligase (octadecanoate), lipid particle (reversible) (No2) (r_2204_REVNo2)
   0.00023148 prot_Q9P7D7 [cytoplasm] + pmet_r_2204_REV [lipid particle] -> CoA [lipid particle] + ATP [lipid particle] + stearate [lipid particle]
   Genes: LCF2_SCHPO

117. fatty-acid--CoA ligase (octadecanoate), lipid particle (No2) (r_2204No2)
   0.00023148 prot_Q9P7D7 [cytoplasm] + pmet_r_2204 [lipid particle] -> diphosphate [lipid particle] + AMP [lipid particle] + stearoyl-CoA [lipid particle]
   Genes: LCF2_SCHPO

118. fatty-acid--CoA ligase (octadecenoate), lipid particle (arm) (arm_r_2205)
   CoA + ATP + oleate -> pmet_r_2205  (lipid particle)
   Genes: LCF1_SCHPO or LCF2_SCHPO

119. fatty-acid--CoA ligase (octadecenoate), lipid particle (No1) (r_2205No1)
   0.00023148 prot_O60135 [cytoplasm] + pmet_r_2205 [lipid particle] -> diphosphate [lipid particle] + AMP [lipid particle] + oleoyl-CoA [lipid particle]
   Genes: LCF1_SCHPO

120. fatty-acid--CoA ligase (octadecenoate), lipid particle (reversible) (arm) (arm_r_2205_REV)
   diphosphate + AMP + oleoyl-CoA -> pmet_r_2205_REV  (lipid particle)
   Genes: LCF1_SCHPO or LCF2_SCHPO

121. fatty-acid--CoA ligase (octadecenoate), lipid particle (reversible) (No1) (r_2205_REVNo1)
   0.00023148 prot_O60135 [cytoplasm] + pmet_r_2205_REV [lipid particle] -> CoA [lipid particle] + ATP [lipid particle] + oleate [lipid particle]
   Genes: LCF1_SCHPO

122. fatty-acid--CoA ligase (octadecenoate), lipid particle (reversible) (No2) (r_2205_REVNo2)
   0.00023148 prot_Q9P7D7 [cytoplasm] + pmet_r_2205_REV [lipid particle] -> CoA [lipid particle] + ATP [lipid particle] + oleate [lipid particle]
   Genes: LCF2_SCHPO

123. fatty-acid--CoA ligase (octadecenoate), lipid particle (No2) (r_2205No2)
   0.00023148 prot_Q9P7D7 [cytoplasm] + pmet_r_2205 [lipid particle] -> diphosphate [lipid particle] + AMP [lipid particle] + oleoyl-CoA [lipid particle]
   Genes: LCF2_SCHPO

124. fatty-acid--CoA ligase (arachidate), cell envelope (arm) (arm_r_2209)
   ATP + CoA + arachidate -> pmet_r_2209  (cell envelope)
   Genes: LCF1_SCHPO or LCF2_SCHPO

125. fatty-acid--CoA ligase (arachidate), cell envelope (No1) (r_2209No1)
   0.00023148 prot_O60135 [cytoplasm] + pmet_r_2209 [cell envelope] -> AMP [cell envelope] + diphosphate [cell envelope] + icosanoyl-CoA [cell envelope]
   Genes: LCF1_SCHPO

126. fatty-acid--CoA ligase (arachidate), cell envelope (reversible) (arm) (arm_r_2209_REV)
   AMP + diphosphate + icosanoyl-CoA -> pmet_r_2209_REV  (cell envelope)
   Genes: LCF1_SCHPO or LCF2_SCHPO

127. fatty-acid--CoA ligase (arachidate), cell envelope (reversible) (No1) (r_2209_REVNo1)
   0.00023148 prot_O60135 [cytoplasm] + pmet_r_2209_REV [cell envelope] -> ATP [cell envelope] + CoA [cell envelope] + arachidate [cell envelope]
   Genes: LCF1_SCHPO

128. fatty-acid--CoA ligase (arachidate), cell envelope (reversible) (No2) (r_2209_REVNo2)
   0.00023148 prot_Q9P7D7 [cytoplasm] + pmet_r_2209_REV [cell envelope] -> ATP [cell envelope] + CoA [cell envelope] + arachidate [cell envelope]
   Genes: LCF2_SCHPO

129. fatty-acid--CoA ligase (arachidate), cell envelope (No2) (r_2209No2)
   0.00023148 prot_Q9P7D7 [cytoplasm] + pmet_r_2209 [cell envelope] -> AMP [cell envelope] + diphosphate [cell envelope] + icosanoyl-CoA [cell envelope]
   Genes: LCF2_SCHPO

130. fatty-acid--CoA ligase (behenate), cell envelope (arm) (arm_r_2210)
   ATP + CoA + behenate -> pmet_r_2210  (cell envelope)
   Genes: LCF1_SCHPO or LCF2_SCHPO

131. fatty-acid--CoA ligase (behenate), cell envelope (No1) (r_2210No1)
   0.00023148 prot_O60135 [cytoplasm] + pmet_r_2210 [cell envelope] -> AMP [cell envelope] + diphosphate [cell envelope] + docosanoyl-CoA [cell envelope]
   Genes: LCF1_SCHPO

132. fatty-acid--CoA ligase (behenate), cell envelope (reversible) (arm) (arm_r_2210_REV)
   AMP + diphosphate + docosanoyl-CoA -> pmet_r_2210_REV  (cell envelope)
   Genes: LCF1_SCHPO or LCF2_SCHPO

133. fatty-acid--CoA ligase (behenate), cell envelope (reversible) (No1) (r_2210_REVNo1)
   0.00023148 prot_O60135 [cytoplasm] + pmet_r_2210_REV [cell envelope] -> ATP [cell envelope] + CoA [cell envelope] + behenate [cell envelope]
   Genes: LCF1_SCHPO

134. fatty-acid--CoA ligase (behenate), cell envelope (reversible) (No2) (r_2210_REVNo2)
   0.00023148 prot_Q9P7D7 [cytoplasm] + pmet_r_2210_REV [cell envelope] -> ATP [cell envelope] + CoA [cell envelope] + behenate [cell envelope]
   Genes: LCF2_SCHPO

135. fatty-acid--CoA ligase (behenate), cell envelope (No2) (r_2210No2)
   0.00023148 prot_Q9P7D7 [cytoplasm] + pmet_r_2210 [cell envelope] -> AMP [cell envelope] + diphosphate [cell envelope] + docosanoyl-CoA [cell envelope]
   Genes: LCF2_SCHPO

136. fatty-acid--CoA ligase (lignoceric acid), cell envelope (arm) (arm_r_2211)
   ATP + CoA + lignoceric acid -> pmet_r_2211  (cell envelope)
   Genes: LCF1_SCHPO or LCF2_SCHPO

137. fatty-acid--CoA ligase (lignoceric acid), cell envelope (No1) (r_2211No1)
   0.00023148 prot_O60135 [cytoplasm] + pmet_r_2211 [cell envelope] -> AMP [cell envelope] + diphosphate [cell envelope] + tetracosanoyl-CoA [cell envelope]
   Genes: LCF1_SCHPO

138. fatty-acid--CoA ligase (lignoceric acid), cell envelope (reversible) (arm) (arm_r_2211_REV)
   AMP + diphosphate + tetracosanoyl-CoA -> pmet_r_2211_REV  (cell envelope)
   Genes: LCF1_SCHPO or LCF2_SCHPO

139. fatty-acid--CoA ligase (lignoceric acid), cell envelope (reversible) (No1) (r_2211_REVNo1)
   0.00023148 prot_O60135 [cytoplasm] + pmet_r_2211_REV [cell envelope] -> ATP [cell envelope] + CoA [cell envelope] + lignoceric acid [cell envelope]
   Genes: LCF1_SCHPO

140. fatty-acid--CoA ligase (lignoceric acid), cell envelope (reversible) (No2) (r_2211_REVNo2)
   0.00023148 prot_Q9P7D7 [cytoplasm] + pmet_r_2211_REV [cell envelope] -> ATP [cell envelope] + CoA [cell envelope] + lignoceric acid [cell envelope]
   Genes: LCF2_SCHPO

141. fatty-acid--CoA ligase (lignoceric acid), cell envelope (No2) (r_2211No2)
   0.00023148 prot_Q9P7D7 [cytoplasm] + pmet_r_2211 [cell envelope] -> AMP [cell envelope] + diphosphate [cell envelope] + tetracosanoyl-CoA [cell envelope]
   Genes: LCF2_SCHPO

142. fatty-acid--CoA ligase (cerotic acid), cell envelope (arm) (arm_r_2212)
   ATP + CoA + cerotic acid -> pmet_r_2212  (cell envelope)
   Genes: LCF1_SCHPO or LCF2_SCHPO

143. fatty-acid--CoA ligase (cerotic acid), cell envelope (No1) (r_2212No1)
   0.00023148 prot_O60135 [cytoplasm] + pmet_r_2212 [cell envelope] -> AMP [cell envelope] + diphosphate [cell envelope] + hexacosanoyl-CoA [cell envelope]
   Genes: LCF1_SCHPO

144. fatty-acid--CoA ligase (cerotic acid), cell envelope (reversible) (arm) (arm_r_2212_REV)
   AMP + diphosphate + hexacosanoyl-CoA -> pmet_r_2212_REV  (cell envelope)
   Genes: LCF1_SCHPO or LCF2_SCHPO

145. fatty-acid--CoA ligase (cerotic acid), cell envelope (reversible) (No1) (r_2212_REVNo1)
   0.00023148 prot_O60135 [cytoplasm] + pmet_r_2212_REV [cell envelope] -> ATP [cell envelope] + CoA [cell envelope] + cerotic acid [cell envelope]
   Genes: LCF1_SCHPO

146. fatty-acid--CoA ligase (cerotic acid), cell envelope (reversible) (No2) (r_2212_REVNo2)
   0.00023148 prot_Q9P7D7 [cytoplasm] + pmet_r_2212_REV [cell envelope] -> ATP [cell envelope] + CoA [cell envelope] + cerotic acid [cell envelope]
   Genes: LCF2_SCHPO

147. fatty-acid--CoA ligase (cerotic acid), cell envelope (No2) (r_2212No2)
   0.00023148 prot_Q9P7D7 [cytoplasm] + pmet_r_2212 [cell envelope] -> AMP [cell envelope] + diphosphate [cell envelope] + hexacosanoyl-CoA [cell envelope]
   Genes: LCF2_SCHPO